Glyoxylate and dicarboxylate metabolism - Lacinutrix venerupis
KEGG pathway lvn00630
Organism: Lacinutrix venerupis (Prokaryotes > Bacteria > Bacteroidota > Lacinutrix)
Projected from a reference pathway through KEGG orthologs, so not all of it need apply to this organism.
Class: Metabolism > Carbohydrate metabolism

Glyoxylate cycle (module M00012, partly present)
Step 1: Acetyl-CoA + Oxaloacetate <=> Citrate. Citrate + CoA <=> Acetyl-CoA + H2O + Oxaloacetate (R00351, EC 2.3.3.1). Catalysed by citrate synthase: BWR22_04020.
Step 2: Citrate <=> cis-Aconitate. Citrate <=> cis-Aconitate + H2O (R01325, EC 4.2.1.3). Catalysed by aconitate hydratase: BWR22_09870; aconitate hydratase 2 / 2-methylisocitrate dehydratase: BWR22_09875.
Step 3: cis-Aconitate <=> Isocitrate. Isocitrate <=> cis-Aconitate + H2O (R01900, EC 4.2.1.3). Catalysed by aconitate hydratase: BWR22_09870; aconitate hydratase 2 / 2-methylisocitrate dehydratase: BWR22_09875.
Step 4: Isocitrate => Glyoxylate. Reaction R00479. No gene is listed for this step.
Step 5: Acetyl-CoA + Glyoxylate => (S)-Malate. Reaction R00472 or R00473 then R10612. No gene is listed for this step.
Step 6: (S)-Malate <=> Oxaloacetate. (S)-Malate + NAD+ <=> Oxaloacetate + NADH + H+ (R00342, EC 1.1.1.37). Catalysed by malate dehydrogenase: BWR22_04135.

Propanoyl-CoA metabolism, propanoyl-CoA => succinyl-CoA (module M00741, partly present)
Step 1: Propanoyl-CoA => (S)-Methylmalonyl-CoA. Reaction R01859. No gene is listed for this step.
Step 2: (S)-Methylmalonyl-CoA => (R)-Methylmalonyl-CoA. (R)-Methylmalonyl-CoA <=> (S)-Methylmalonyl-CoA (R02765, EC 5.1.99.1). Catalysed by methylmalonyl-CoA/ethylmalonyl-CoA epimerase: BWR22_01110.
Step 3: (R)-Methylmalonyl-CoA <=> Succinyl-CoA (R00833, EC 5.4.99.2). Catalysed by methylmalonyl-CoA mutase: BWR22_10775, BWR22_10785.

Further reactions
- Acetyl-CoA => Acetoacetyl-CoA. 2 Acetyl-CoA <=> CoA + Acetoacetyl-CoA (R00238, EC 2.3.1.9). Catalysed by acetyl-CoA C-acetyltransferase: BWR22_07735.
- (2S)-Ethylmalonyl-CoA <=> (2R)-Ethylmalonyl-CoA (R09979, EC 5.1.99.1). Catalysed by methylmalonyl-CoA/ethylmalonyl-CoA epimerase: BWR22_01110.
- Glycine => L-Serine. 5,10-Methylenetetrahydrofolate + Glycine + H2O <=> Tetrahydrofolate + L-Serine (R00945, EC 2.1.2.1). Catalysed by glycine hydroxymethyltransferase: glyA (BWR22_06820).
- Glycine => Ammonia. Glycine + Tetrahydrofolate + NAD+ <=> 5,10-Methylenetetrahydrofolate + Ammonia + CO2 + NADH + H+ (R01221, EC 1.4.1.27). Catalysed by glycine cleavage system P protein (glycine dehydrogenase): BWR22_03350; dihydrolipoyl dehydrogenase: BWR22_07185, BWR22_09025; glycine cleavage system T protein (aminomethyltransferase): BWR22_06650; glycine cleavage system H protein: BWR22_03090.
- L-Glutamate => L-Glutamine. ATP + L-Glutamate + Ammonia <=> ADP + Orthophosphate + L-Glutamine (R00253, EC 6.3.1.2). Catalysed by glutamine synthetase: BWR22_04700, BWR22_04705.
- Acetate => Acetyl-CoA. ATP + Acetate + CoA <=> AMP + Diphosphate + Acetyl-CoA (R00235, EC 6.2.1.1). Catalysed by acetyl-CoA synthetase: BWR22_07430.
- 4-Hydroxy-2-oxoglutarate <=> Pyruvate + Glyoxylate (R00470, EC 4.1.3.42). Catalysed by 2-dehydro-3-deoxyphosphogluconate aldolase / (4S)-4-hydroxy-2-oxoglutarate aldolase: BWR22_11760.
- N-Formylderivatives => Formate. 10-Formyltetrahydrofolate + H2O <=> Formate + Tetrahydrofolate (R00944, EC 3.5.1.10). Catalysed by formyltetrahydrofolate deformylase: BWR22_04785.
- N-Formylderivatives => Formate. L-Formylkynurenine + H2O <=> Formate + L-Kynurenine (R01959, EC 3.5.1.9). Catalysed by arylformamidase: BWR22_02950.

Modules complete in this genome
- Glycine cleavage system (M00621)
